5-phospho-alpha-D-ribose 1-diphosphate biosynthesis in Xenorhabdus ishibashii

Class: Metabolic intermediate biosynthesis. Proteins placed by automatic annotation (unreviewed entries).

Sub-pathway: 5-phospho-alpha-D-ribose 1-diphosphate from D-ribose 5-phosphate (route I)
Step 1 of 1: ribose-phosphate diphosphokinase (EC 2.7.6.1). Genes: prs (Xish_03249, A0A2D0K9I9)
  D-ribose 5-phosphate + ATP = 5-phospho-alpha-D-ribose 1-diphosphate + AMP + H(+) [RHEA:15609]

Not placed at a step:
Member: phosphopentomutase (EC 5.4.2.7). Genes: deoB (Xish_01013, A0A2D0KEP7)
  2-deoxy-alpha-D-ribose 1-phosphate = 2-deoxy-D-ribose 5-phosphate [RHEA:27658]
  alpha-D-ribose 1-phosphate = D-ribose 5-phosphate [RHEA:18793]
